Organism: Drosophila melanogaster

Inferred computationally, by protein orthology, from the curated human pathway; names of forms and residue numbers follow that pathway's proteins.

Steps, following the curated links (steps without a link are placed after those that make their inputs):

Reaction 1: Extracellular BTD hydrolyses BCTN
Reaction: BCTN -> L-Lys + Btn
Takes place in: extracellular region
Catalyst: vanin-like, biotinidase activity (EC 3.5.1.12)
Where:
  BCTN = biocytin zwitterion
  L-Lys = L-lysinium(1+)
  Btn = biotin
PMID: 6883721, 7509806, 16150625

Reaction 2: Mitochondrial BTD hydrolyses BCTN
Reaction: BCTN -> Btn + L-Lys
Takes place in: mitochondrial matrix
Catalyst: vanin-like, biotinidase activity (EC 3.5.1.12)
PMID: 6883721, 7509806, 16150625

Reaction 3: HLCS biotinylates 6xMCCC1:6xMCCC2
Reaction: 6 ATP + 6xMCCC1:6xMCCC2 + 6 Btn -> 6x(Btn-MCCC1:MCCC2) + 6 AMP + 6 PPi
Takes place in: cytosol
Catalyst: Hcs, biotin--[biotin carboxyl-carrier protein] ligase activity (EC 6.3.4.-)
Where:
  6xMCCC1:6xMCCC2 = complex of 6 MCCC1, 6 MCCC2
  6x(Btn-MCCC1:MCCC2) = complex of 6 Btn-MCCC1, 6 MCCC2
  Btn-MCCC1: with N6-biotinyl-L-lysine at 681
PMID: 9630604, 16134170, 22123817, 20153287
Leads to: step 5

Reaction 4: HLCS biotinylates PC:Mn2+
Reaction: 4 ATP + 4x(PC:Mn2+) + 4 Btn -> 4 AMP + 4x(Btn-PC:Mn2+) + 4 PPi
Takes place in: cytosol
Catalyst: Hcs, biotin--[biotin carboxyl-carrier protein] ligase activity (EC 6.3.4.-)
Where:
  4x(PC:Mn2+) = complex of 4 PC (PCB), 4 Mn2+
  4x(Btn-PC:Mn2+) = complex of 4 PCB {N6-biotinyl-L-lysine at 1144}, 4 Mn2+
PMID: 18297087, 9630604, 16134170, 22123817, 20153287
Leads to: step 5

Reaction 5: Cytosolic carboxylases translocate to mitochondrial matrix
Reaction: 3 cytosolic halocarboxylases [cytosol] -> mitochondrial holocarboxylases [mitochondrial matrix]
Where:
  3 cytosolic halocarboxylases = any of 4x(Btn-PC:Mn2+), 6x(Btn-MCCC1:MCCC2)
  mitochondrial holocarboxylases = any of 6x(Btn-MCCC1:MCCC2), 4x(Btn-PC:Mn2+)
PMID: 9630604, 22123817, 20153287

Reaction 6: HLCS biotinylates ACACA:Mn2+
Reaction: ATP + ACACA:2Mn2+ + Btn -> AMP + Btn-ACACA:2Mn2+ + PPi
Takes place in: cytosol
Catalyst: Hcs, biotin--[biotin carboxyl-carrier protein] ligase activity (EC 6.3.4.-)
Where:
  ACACA:2Mn2+ = complex of 2 Mn2+, Acc(1-2346)
  Btn-ACACA:2Mn2+ = complex of 2 Mn2+, Acc(1-2346) {N6-biotinyl-L-lysine at 786}
PMID: 9630604, 16134170, 10677481, 14766011, 22123817, 7732023, 20153287

Reaction 7: HLCS biotinylates ACACB
Reaction: ATP [cytosol] + ACACB:2Mn2+ [mitochondrial outer membrane] + Btn [cytosol] -> AMP [cytosol] + Btn-ACACB:2Mn2+ [mitochondrial outer membrane] + PPi [cytosol]
Catalyst: Hcs [cytosol], biotin--[biotin carboxyl-carrier protein] ligase activity (EC 6.3.4.-)
Where:
  ACACB:2Mn2+ = complex of Acc(1-2458), 2 Mn2+
  Btn-ACACB:2Mn2+ = complex of Acc(1-2458) {N6-biotinyl-L-lysine at 929}, Mn2+
PMID: 9630604, 16134170, 10677481, 14766011, 22123817, 7732023, 20153287

Genes (6): ACC, Hcs, Mccc1, Mccc2, PCB, vanin-like

These steps make up the pathway: Biotin transport and metabolism
Reactome R-DME-196780; GO: biotin metabolic process (GO:0006768)

Part of: Metabolism of water-soluble vitamins and cofactors

PMID: 19319844